A KEGG organism pathway
Organism: Dendrobium catenatum (Eukaryotes > Plants > Monocots > Orchid family)
Derived from the reference map by orthology, which does not show that the pathway is active here.

## Interactions and regulation (reference wiring, genes placed by orthology)
110107158 [iscS] activates 110116181 [TST]/110101085 [TST].
110116181 [TST]/110101085 [TST] activates 110102187 [MOCS3].
110099292 [CTU1] activates 110111070 [CTU2].
110107158 [iscS] activates 110102187 [MOCS3].
110113092 [URM1] activates 110102187 [MOCS3].
110106295 [MOCS2B] binds 110102187 [MOCS3] and 110092218 [MOCS2A].

## Genes
110107158: cysteine desulfurase, mitochondrial [K04487; EC 2.8.1.7]
110116181: thiosulfate/3-mercaptopyruvate sulfurtransferase 1, mitochondrial [K01011; EC 2.8.1.1, 2.8.1.2]
110101085: thiosulfate/3-mercaptopyruvate sulfurtransferase 1, mitochondrial-like isoform X1 [K01011; EC 2.8.1.1, 2.8.1.2]
110113092: ubiquitin-related modifier 1 homolog [K12161]
110102187: adenylyltransferase and sulfurtransferase MOCS3-2 [K11996; EC 2.7.7.80, 2.8.1.11]
110099292: cytoplasmic tRNA 2-thiolation protein 1 isoform X1 [K14168; EC 2.7.7.-]
110111070: cytoplasmic tRNA 2-thiolation protein 2 [K14169]
110092218: molybdopterin synthase sulfur carrier subunit isoform X1 [K21232]
110106295: molybdopterin synthase catalytic subunit [K03635; EC 2.8.1.12]
110106457: GTP 3',8-cyclase, mitochondrial isoform X1 [K03639; EC 4.1.99.22]
110095156: uncharacterized protein LOC110095156 [K03637; EC 4.6.1.17]

Name of this pathway: Sulfur relay system - Dendrobium catenatum
KEGG pathway dct04122
Class: Genetic Information Processing > Folding, sorting and degradation

Ubiquitin and ubiquitin-like proteins (Ubls) are signalling messengers that control many cellular functions, such as cell proliferation, apoptosis, and DNA repair. It is suggested that Ub-protein modification evolved from prokaryotic sulfurtransfer systems. Molybdenum cofactor (Moco) and thiamin are sulfur-containing cofactors whose biosynthesis includes a key sulfur transfer step that uses unique sulfur carrier proteins, MoaD and ThiS. Ubiquitin, MoaD, and ThiS are all structurally related proteins whose C-termini are activated through adenylation by homologous E1-like enzymes. s2T biosynthesis may share similar chemistry with Moco and thiamin synthesis. In Saccharomyces cerevisiae, Urm1 and Uba4 function as part of a ubl protein conjugation system, though they have sequence homology to bacterial sulfur-transfer enzymes and the ability to function in sulfur transfer.
